Dimethylallyl diphosphate biosynthesis in Dendrosporobacter quercicolus

Class: Isoprenoid biosynthesis. Proteins placed by automatic annotation (unreviewed entries).

Sub-pathway: dimethylallyl diphosphate from (2E)-4-hydroxy-3-methylbutenyl diphosphate
Step 1 of 1: 4-hydroxy-3-methylbut-2-enyl diphosphate reductase (EC 1.17.7.4). Genes: ispH (SAMN04488502_101222, A0A1G9L3R9)
  isopentenyl diphosphate + 2 oxidized [2Fe-2S]-[ferredoxin] + H2O = (2E)-4-hydroxy-3-methylbut-2-enyl diphosphate + 2 reduced [2Fe-2S]-[ferredoxin] + 2 H(+) [RHEA:24488]
  dimethylallyl diphosphate + 2 oxidized [2Fe-2S]-[ferredoxin] + H2O = (2E)-4-hydroxy-3-methylbut-2-enyl diphosphate + 2 reduced [2Fe-2S]-[ferredoxin] + 2 H(+) [RHEA:24825]
